Subunit: ASF1B
Organism: Homo sapiens

Predicted complexes listed under this subunit:
MACF1, CAND1, ASF1B [hu.MAP]
CAND1, ASF1B, MACF1 [hu.MAP]
MRPS10, MRPS35, MRPS11, MRPS15, MRPS21, MRPS9, C1QBP, HIBCH, METTL17, ASF1B, MRPS17, MRPS7, MRPS2, MRPS16, MRPS23 [Compleat, NetworkBlast]